Pathway: Inflammatory bowel disease - Callithrix jacchus (white-tufted-ear marmoset)
KEGG pathway cjc05321
Organism: Callithrix jacchus (white-tufted-ear marmoset) (Eukaryotes > Animals > Mammals > Primates)
Derived from the reference map by orthology, which does not show that the pathway is active here.
Class: Human Diseases > Immune disease

[Interactions and regulation (reference wiring, genes placed by orthology)]
  TLR5 activates NFKB1/RELA.
  NFKB1/RELA induces expression of TNF.
  TLR2 activates NFKB1/RELA.
  TLR4 activates NFKB1/RELA.
  IFNG activates IFNGR1/IFNGR2.
  IFNGR1/IFNGR2 activates STAT1.
  STAT1 induces expression of TBX21.
  TBX21 inhibits and induces expression of IL4 and IL5.
  TBX21 induces expression of IL12RB2.
  IL12RB2 activates STAT4.
  IL12RB2 indirectly induces expression of IL18R1/IL18RAP.
  STAT4 induces expression of IL2.
  IL18R1/IL18RAP indirectly activates JUN and NFKB1/RELA.
  JUN induces expression of IFNG.
  NFKB1/RELA induces expression of IFNG.
  IL18 activates IL18R1/IL18RAP.
  NFKB1/RELA induces expression of IL12A/IL12B.
  IL12A/IL12B activates IL12RB2 and IL12RB1.
  IL12RB1 activates STAT4.
  IL12RB1 indirectly induces expression of IL18R1/IL18RAP.
  CAJA-DRA group (CAJA-DRA, CAJA-DRB1, 100386865 [MHC2], 100387227 [MHC2], 100397732 [MHC2], 100405222 [MHC2], CAJA-DMA, CAJA-DOA, CAJA-DPB1, 100411388 [MHC2], CAJA-DMB, CAJA-DPA1, 128931734 [MHC2]) activates 100409044 [TRAV]/100896470 [TRBV]/100896987 [TRBV].
  TGFB1/TGFB2/TGFB3 indirectly activates SMAD2/SMAD3.
  IL6 indirectly activates STAT3.
  STAT3 induces expression of IL21.
  IL21 activates IL21R.
  IL21R activates STAT3.
  STAT3 indirectly activates IL23R.
  IL23R activates STAT3.
  STAT3 induces expression of RORC and RORA.
  RORA induces expression of IL17A/IL17F and IL22.
  RORC induces expression of IL17A/IL17F and IL22.
  FOXP3 inhibits RORC.
  IL23A activates IL23R and IL12RB1.
  IL12RB1 activates STAT3.
  IL4 activates IL4R and IL2RG.
  IL2RG activates STAT6.
  STAT6 induces expression of GATA3 and IL10.
  GATA3 indirectly induces expression of IL4.
  GATA3 induces expression of IL5 and IL13.
  GATA3 indirectly inhibits IFNG.
  IL4R activates STAT6.
  MAF induces expression of IL4.
  NFATC1 induces expression of IL4.
  TGFB1/TGFB2/TGFB3 indirectly activates FOXP3.

[Genes]
  NFKB1 (100415321): nuclear factor NF-kappa-B p105 subunit isoform X1 [K02580]
  TNF (100397484): tumor necrosis factor [K03156]
  IL1A (100406401): interleukin-1 alpha [K04383]
  NFATC1 (100405187): nuclear factor of activated T-cells, cytoplasmic 1 isoform X2 [K04446]
  JUN (100400411): transcription factor Jun [K04448]
  SMAD2 (100396826): mothers against decapentaplegic homolog 2 isoform X1 [K04500]
  IL1B (100406769): interleukin-1 beta isoform X1 [K04519]
  IFNG (100388952): interferon gamma precursor [K04687]
  STAT3 (100389282): signal transducer and activator of transcription 3 isoform X1 [K04692]
  RELA (100388493): transcription factor p65 isoform X1 [K04735]
  IL12RB1 (100399291): interleukin-12 receptor subunit beta-1 isoform X1 [K05063]
  IL12RB2 (100393796): interleukin-12 receptor subunit beta-2 [K05064]
  IL23R (100393072): interleukin-23 receptor [K05065]
  IL2RG (100388189): cytokine receptor common subunit gamma precursor [K05070]
  IL4R (100412639): interleukin-4 receptor subunit alpha precursor [K05071]
  IL21R (100401171): interleukin-21 receptor isoform X2 [K05075]
  IFNGR1 (100386516): interferon gamma receptor 1 isoform X1 [K05132]
  IFNGR2 (100389763): interferon gamma receptor 2 [K05133]
  IL18R1 (100394659): interleukin-18 receptor 1 isoform X1 [K05173]
  IL18RAP (100395019): LOW QUALITY PROTEIN: interleukin-18 receptor accessory protein [K05174]
  IL6 (100393440): interleukin-6 precursor [K05405]
  IL12A (100406669): interleukin-12 subunit alpha [K05406]
  IL12B (100395403): interleukin-12 subunit beta [K05425]
  IL23A (100414179): interleukin-23 subunit alpha isoform X2 [K05426]
  IL5 (100407630): interleukin-5 precursor [K05428]
  IL2 (100386848): interleukin-2 [K05429]
  IL4 (100406536): interleukin-4 precursor [K05430]
  IL21 (100386141): interleukin-21 [K05434]
  IL13 (100406899): interleukin-13 precursor [K05435]
  IL10 (100386149): interleukin-10 [K05443]
  IL22 (100391124): interleukin-22 [K05445]
  IL18 (100396804): interleukin-18 [K05482]
  IL17A (100385200): interleukin-17A [K05489]
  IL17F (100397735): interleukin-17F [K05494]
  CAJA-DRA (100385427): HLA class II histocompatibility antigen, DR alpha chain precursor [K06752]
  CAJA-DRB1 (100386155): HLA class II histocompatibility antigen, DRB1-13 beta chain-like precursor [K06752]
  100386865: MHC class II antigen [K06752]
  100387227: MHC class II antigen [K06752]
  100397732: MHC class II antigen [K06752]
  100405222: MHC class II antigen [K06752]
  CAJA-DMA (100407771): HLA class II histocompatibility antigen, DM alpha chain [K06752]
  CAJA-DOA (100408132): HLA class II histocompatibility antigen, DO alpha chain [K06752]
  CAJA-DPB1 (100408503): HLA class II histocompatibility antigen, DP beta 1 chain isoform X3 [K06752]
  100411388: MHC class II antigen [K06752]
  CAJA-DMB (100412691): HLA class II histocompatibility antigen, DM beta chain isoform X1 [K06752]
  CAJA-DPA1 (100413648): HLA class II histocompatibility antigen, DP alpha 1 chain [K06752]
  128931734: MHC class II antigen [K06752]
  RORA (100390648): nuclear receptor ROR-alpha isoform X5 [K08532]
  RORC (100393008): nuclear receptor ROR-gamma isoform X2 [K08534]
  MAF (100385553): transcription factor Maf isoform X1 [K09035]
  TLR2 (100404611): toll-like receptor 2 [K10159]
  TLR4 (100399012): toll-like receptor 4 isoform X1 [K10160]
  FOXP3 (100408633): forkhead box protein P3 [K10163]
  NOD2 (100414962): nucleotide-binding oligomerization domain-containing protein 2 isoform X1 [K10165]
  TBX21 (100408524): T-box transcription factor TBX21 isoform X2 [K10166]
  TLR5 (100407519): toll-like receptor 5 isoform X1 [K10168]
  100409044: T cell receptor alpha chain V region [K10784]
  100896470: T-cell receptor beta chain V region [K10785]
  100896987: T-cell receptor beta chain V region [K10785]
  STAT1 (100401630): signal transducer and activator of transcription 1-alpha/beta [K11220]
  STAT4 (100402355): signal transducer and activator of transcription 4 isoform X1 [K11222]
  STAT6 (100390285): signal transducer and activator of transcription 6 [K11225]
  TGFB1 (100401979): transforming growth factor beta-1 proprotein isoform X2 [K13375]
  TGFB2 (100390586): transforming growth factor beta-2 proprotein isoform X2 [K13376]
  TGFB3 (100392463): transforming growth factor beta-3 proprotein isoform X1 [K13377]
  GATA3 (100389441): trans-acting T-cell-specific transcription factor GATA-3 isoform X1 [K17895]
  SMAD3 (100393808): mothers against decapentaplegic homolog 3 isoform X2 [K23605]
